Organism: Vreelandella zhuhanensis. Proteins placed by automatic annotation (unreviewed entries).

Member: acyl phosphate:glycerol-3-phosphate acyltransferase (EC 2.3.1.275). Genes: plsY (GPM19_13850, A0A7X3KR77)
  an acyl phosphate + sn-glycerol 3-phosphate = a 1-acyl-sn-glycero-3-phosphate + phosphate [RHEA:34075]
Member: phosphate acyltransferase (EC 2.3.1.274). Genes: plsX (GPM19_00955, A0A7X3KPF6)
  a fatty acyl-[ACP] + phosphate = an acyl phosphate + holo-[ACP] [RHEA:42292]

Pathway: phospholipid metabolism (lipid metabolism) in Vreelandella zhuhanensis.
